Pentose phosphate pathway in Bacillus cohnii NBRC 15565
Subsystem of EMBL GEMs Bacillus cohnii NBRC 15565, a genome-scale metabolic model of Bacillus cohnii NBRC 15565. It holds 9 reactions and 9 genes.
The model file names no subsystems; reactions are grouped by the subsystem or pathway that their identifiers have in BiGG, VMH, KEGG or MetaCyc, so a group may be only a fragment of its pathway.

reaction | equation | compartment | EC | gene rule | PMID
G6PDH2r: Glucose 6-phosphate dehydrogenase | D-Glucose 6-phosphate + NADP+ <-> 6-phospho-D-glucono-1,5-lactone + H+ + NADPH | cytosol | 1.1.1.49 | WP_066416087.1 | -
PGL: 6-phosphogluconolactonase | 6-phospho-D-glucono-1,5-lactone + H2O -> 6-Phospho-D-gluconate + H+ | cytosol | 3.1.1.31 | WP_066420413.1 | -
GND: Phosphogluconate dehydrogenase | 6-Phospho-D-gluconate + NADP+ -> CO2 + NADPH + D-Ribulose 5-phosphate | cytosol | 1.1.1.44 | WP_066416055.1 or WP_066418811.1 | -
RPE: Ribulose 5-phosphate 3-epimerase | D-Ribulose 5-phosphate <-> D-Xylulose 5-phosphate | cytosol | 5.1.3.1 | WP_066417708.1 | -
TKT1: Transketolase | Alpha-D-Ribose 5-phosphate + D-Xylulose 5-phosphate <-> Glyceraldehyde 3-phosphate + Sedoheptulose 7-phosphate | cytosol | 2.2.1.1 | WP_066416561.1 | -
TALA: Transaldolase | Glyceraldehyde 3-phosphate + Sedoheptulose 7-phosphate <-> D-Erythrose 4-phosphate + D-Fructose 6-phosphate | cytosol | 2.2.1.2 | WP_066420583.1 | -
TKT2: Transketolase | D-Erythrose 4-phosphate + D-Xylulose 5-phosphate <-> D-Fructose 6-phosphate + Glyceraldehyde 3-phosphate | cytosol | 2.2.1.1 | WP_066416561.1 | -
RPI: Ribose-5-phosphate isomerase | Alpha-D-Ribose 5-phosphate <-> D-Ribulose 5-phosphate | cytosol | 5.3.1.6 | WP_066418305.1 | -
G6PI: Glucose 6 phosphate isomerase | D-Glucose 6-phosphate <-> Beta D glucose 6 phosphate | cytosol | 5.3.1.9 | WP_066420831.1 | -

Genes: WP_066416087.1, WP_066420831.1, WP_066416055.1, WP_066418811.1, WP_066420413.1, WP_066417708.1, WP_066418305.1, WP_066420583.1, WP_066416561.1